Adenosylcobalamin biosynthesis in Paenibacillus graminis

Class: Cofactor biosynthesis. Proteins placed by automatic annotation (unreviewed entries).

Sub-pathway: cob(II)yrinate a,c-diamide from sirohydrochlorin (anaerobic route)
Step 6 of 10: cobalt-precorrin-5B (C(1))-methyltransferase (EC 2.1.1.195). Genes: cbiD (PGRAT_09855, A0A089NFY4)
  Co-precorrin-5B + S-adenosyl-L-methionine = Co-precorrin-6A + S-adenosyl-L-homocysteine [RHEA:26285]
Step 10 of 10: cobyrinate a,c-diamide synthase (glutamine-hydrolyzing) (EC 6.3.5.11). Genes: cbiA (PGRAT_09880, A0A089NFY6)
  cob(II)yrinate + 2 L-glutamine + 2 ATP + 2 H2O = cob(II)yrinate a,c diamide + 2 L-glutamate + 2 ADP + 2 phosphate + 2 H(+) [RHEA:26289]

Sub-pathway: adenosylcobalamin from cob(II)yrinate a,c-diamide
Step 2 of 7: corrinoid adenosyltransferase (EC 2.5.1.17). Genes: PGRAT_09740 (A0A089M3U9)
  2 cob(II)alamin + reduced [electron-transfer flavoprotein] + 2 ATP = 2 adenosylcob(III)alamin + 2 triphosphate + oxidized [electron-transfer flavoprotein] + 3 H(+) [RHEA:28671]
  2 cob(II)yrinate a,c diamide + reduced [electron-transfer flavoprotein] + 2 ATP = 2 adenosylcob(III)yrinate a,c-diamide + 2 triphosphate + oxidized [electron-transfer flavoprotein] + 3 H(+) [RHEA:11528]
Step 5 of 7: adenosylcobinamide-phosphate guanylyltransferase (EC 2.7.7.62); adenosylcobinamide kinase (EC 2.7.1.156). Genes: PGRAT_07195 (A0A089M7J7)
  adenosylcob(III)inamide phosphate + GTP + H(+) = adenosylcob(III)inamide-GDP + diphosphate [RHEA:22712]
  adenosylcob(III)inamide + GTP = adenosylcob(III)inamide phosphate + GDP + H(+) [RHEA:15765]
  adenosylcob(III)inamide + ATP = adenosylcob(III)inamide phosphate + ADP + H(+) [RHEA:15769]
Step 7 of 7: adenosylcobinamide-GDP ribazoletransferase (EC 2.7.8.26). Genes: cobS (PGRAT_07200, A0A089NEM7)
  alpha-ribazole 5'-phosphate + adenosylcob(III)inamide-GDP = adenosylcob(III)alamin 5'-phosphate + GMP + H(+) [RHEA:23560]
  alpha-ribazole + adenosylcob(III)inamide-GDP = adenosylcob(III)alamin + GMP + H(+) [RHEA:16049]

Not placed at a step:
Member: threonine-phosphate decarboxylase (EC 4.1.1.81). Genes: PGRAT_07150 (A0A089M7J3)
  O-phospho-L-threonine + H(+) = (R)-1-aminopropan-2-yl phosphate + CO2 [RHEA:11492]
Other members. Genes: PGRAT_09865 (A0A089M2E7), PGRAT_09845 (A0A089M3Z4), PGRAT_09870 (A0A089M3Z7), cobQ (PGRAT_07205, A0A089M523), cbiN (PGRAT_09825, A0A089M6D0), PGRAT_09860 (A0A089M6D8), PGRAT_09850 (A0A089M8W4), cobD (PGRAT_07165, A0A089NEM4), cbiM (PGRAT_09820, A0A089NFX9)
